Purine metabolism in Clostridium neonatale LCDC no 99 A 005
Subsystem of EMBL GEMs Clostridium neonatale LCDC no 99 A 005, a genome-scale metabolic model of Clostridium neonatale LCDC no 99 A 005. It holds 3 reactions and 2 genes.
The model file names no subsystems; reactions are grouped by the subsystem or pathway that their identifiers have in BiGG, VMH, KEGG or MetaCyc, so a group may be only a fragment of its pathway.

reaction | equation | compartment | EC | gene rule | PMID
Allantoin transport in via proton symport | Allantoin [extracellular space] + H+ [extracellular space] <-> Allantoin [cytosol] + H+ [cytosol] | several | - | - | -
Deoxyadenosine kinase | ATP + Deoxyadenosine -> ADP + DAMP + H+ | cytosol | 2.7.1.76 | CNEONATNEC86_RS11060 [WP_058295250_1] | -
Nucleoside diphosphate kinase  ATPIDP | ATP + IDP -> ADP + ITP | cytosol | 2.7.4.6 | ndk [WP_058294596_1] or ndk [WP_058296945_1] | -